Pathway: Lipoic acid metabolism - Fervidobacterium pennivorans
KEGG pathway fpe00785
Organism: Fervidobacterium pennivorans (Prokaryotes > Bacteria > Thermotogota > Fervidobacterium)
Derived from the reference map by orthology, which does not show that the pathway is active here.
Class: Metabolism > Metabolism of cofactors and vitamins

[Glycine cleavage system (module M00621, complete in this genome)]
1. Glycine + Lipoylprotein <=> [Protein]-S8-aminomethyldihydrolipoyllysine + CO2 (R03425, EC 1.4.4.2). Catalysed by glycine cleavage system P protein (glycine dehydrogenase) subunit 1: Ferpe_1085; glycine cleavage system P protein (glycine dehydrogenase) subunit 2: Ferpe_1084.
2. [Protein]-S8-aminomethyldihydrolipoyllysine + Tetrahydrofolate <=> Dihydrolipoylprotein + 5,10-Methylenetetrahydrofolate + Ammonia (R04125, EC 2.1.2.10). Catalysed by glycine cleavage system T protein (aminomethyltransferase): Ferpe_1086.
3. Dihydrolipoylprotein <=> Lipoylprotein. Dihydrolipoylprotein + NAD+ <=> Lipoylprotein + NADH + H+ (R03815, EC 1.8.1.4). Catalysed by dihydrolipoyl dehydrogenase: Ferpe_0825.
4. From the substrate of step 2: Glycine + Tetrahydrofolate => Ammonia + 5,10-Methylenetetrahydrofolate. Glycine + Tetrahydrofolate + NAD+ <=> 5,10-Methylenetetrahydrofolate + Ammonia + CO2 + NADH + H+ (R01221, EC 1.4.1.27). Catalysed by glycine cleavage system P protein (glycine dehydrogenase) subunit 1: Ferpe_1085; glycine cleavage system P protein (glycine dehydrogenase) subunit 2: Ferpe_1084; dihydrolipoyl dehydrogenase: Ferpe_0825; glycine cleavage system T protein (aminomethyltransferase): Ferpe_1086; glycine cleavage system H protein: Ferpe_1275.

[Further reactions]
* Enzyme N6-(dihydrolipoyl)lysine <=> Enzyme N6-(lipoyl)lysine. Enzyme N6-(dihydrolipoyl)lysine + NAD+ <=> Enzyme N6-(lipoyl)lysine + NADH + H+ (R07618, EC 1.8.1.4). Catalysed by dihydrolipoyl dehydrogenase: Ferpe_0825.
* [Glycine cleavage system H]-N6-octanoyl-L-lysine <=> Dihydrolipoylprotein (R12691). Catalysed by lipoyl synthase: Ferpe_1938; lipoyl synthase: Ferpe_1154.

[Other genes on the map]
* Ferpe_1751: lipoate-protein ligase

[Modules complete in this genome]
* Glycine cleavage system (M00621)
* Pyruvate oxidation, pyruvate => acetyl-CoA (M00307)
